# LINC02694
Organism: Homo sapiens
Evidence: text mining, prediction, high-throughput screens or automatic expansion of pathway diagrams; not curated as such by hand
Identifier: Q8NAA6
Protein name: Putative uncharacterized protein encoded by LINC02694

Text-mined or predicted regulation:
- Transcription factors without a cited paper, each regulates transcription of LINC02694: CEBPA, CTCF, E2F1, EGR1, ESR1, ETS1, FOXA1, FOXP1, GATA2, GATA3, MITF, PRDM14, RUNX1, SOX2, STAT1, TAL1, TFAP2C [PAZAR, DoRothEA confidence D]